AGORA2 Providencia burhodogranariea DSM 19968: Urea cycle
Organism: Providencia burhodogranariea DSM 19968
7 reactions and 6 genes.
Reactions are grouped by the subsystem they have in other AGORA2 strains.

- Acetyl-CoA + L-glutamate => N-acetyl-L-glutamate(2-) + CoA + H+ in the cytoplasm. N-acetylglutamate synthase (EC 2.3.1.1), encoded by OOA_RS13730 or OOA_RS13380.
- N(2)-acetyl-L-ornithine + H2O <=> Acetate + Ornithine in the cytoplasm. Acetylornithine deacetylase, reversible (EC 3.5.1.14, 3.5.1.16), encoded by OOA_RS17680.
- Carbamoyl phosphate + Ornithine <=> L-citrulline + H+ + phosphate in the cytoplasm. ornithine carbamoyltransferase (EC 2.1.3.3), encoded by OOA_RS11495.
- H+ + Ornithine => CO2 + Putrescine in the cytoplasm. Ornithine Decarboxylase (EC 4.1.1.17), encoded by OOA_RS19035.
- S-Adenosylmethioninamine + Putrescine => 5-Methylthioadenosine + H+ + Spermidine in the cytoplasm. Spermidine Synthase (EC 2.5.1.16), no gene assigned.
- 2-acetamido-5-oxopentanoate + NADP+ + phosphate <=> N-acetyl-L-gamma-glutamyl phosphate(3-) + H+ + NADPH in the cytoplasm. N-acetyl-g-glutamyl-phosphate reductase (EC 1.2.1.38), encoded by OOA_RS17675.
- L-Glutamate 5-semialdehyde => 1-Pyrroline-5-carboxylate + H2O + H+ in the cytoplasm. L-Glutamate 5-Semialdehyde Dehydratase (Spontaneous), no gene assigned.

Genes: OOA_RS13730, OOA_RS13380, OOA_RS17680, OOA_RS17675, OOA_RS11495, OOA_RS19035